One subsystem of AGORA2 Clostridium hathewayi 12489931, a genome-scale metabolic model of Clostridium hathewayi 12489931, version 2.01: 3 reactions and 4 genes.

- Acetyl-CoA + ATP + Bicarbonate → ADP + H+ + Malonyl-CoA + phosphate in the cytosol. Acetyl Coenzyme A Carboxylase (EC 6.4.1.2), encoded by g.32467.CDS.768. Rhea 11311; KEGG R00742; MetaNetX MNXR95219.
- acyl carrier protein + Malonyl-CoA ⇌ CoA + Malonyl-[acyl-carrier protein] in the cytosol. Malonyl Coenzyme A-Acp Transacylase (EC 2.3.1.85), encoded by g.32467.CDS.5668. MetaNetX MNXR35619.
- acyl carrier protein + Acetyl-CoA ⇌ Acetyl-ACP + CoA in the cytosol. Acetyl Coenzyme A Acp Transacylase (EC 2.3.1.38), encoded by (g.32467.CDS.5753) and (g.32467.CDS.5203). MetaNetX MNXR35617.

Genes: g.32467.CDS.768, g.32467.CDS.5753, g.32467.CDS.5203, g.32467.CDS.5668

Subsystem: Fatty acid oxidation